# Flagellar assembly - Desulfomicrobium orale
KEGG pathway doa02040
Organism: Desulfomicrobium orale (Prokaryotes > Bacteria > Thermodesulfobacteriota > Desulfomicrobium)
The steps and any description are KEGG's general ones. This genome's genes are matched to them by orthology.
Class: Cellular Processes > Cell motility

[Genes]
- AXF15_06290: flagellar basal body protein FliE [K02408]
- AXF15_06285: flagellar M-ring protein FliF [K02409]
- AXF15_06280: flagellar motor switch protein FliG [K02410]
- AXF15_06275: hypothetical protein [K02411]
- fliI (AXF15_06270): flagellar protein export ATPase FliI [K02412; EC 7.4.2.8]
- AXF15_00420: hypothetical protein [K02413]
- AXF15_05125: hypothetical protein [K02414]
- AXF15_06160: flagellar basal body protein FliL [K02415]
- AXF15_11045: hypothetical protein [K02415]
- AXF15_06165: flagellar motor switch protein FliM [K02416]
- AXF15_06175: hypothetical protein [K02418]
- AXF15_06180: flagellar biosynthesis protein flip [K02419]
- AXF15_06185: flagellar biosynthetic protein FliQ [K02420]
- AXF15_11010: flagellar biosynthetic protein FliR [K02421]
- flhA (AXF15_11020): flagellar biosynthesis protein FlhA [K02400]
- AXF15_11015: flagellar biosynthetic protein FlhB [K02401]
- AXF15_08375: hypothetical protein [K02386]
- flgB (AXF15_06300): flagellar biosynthesis protein FlgB [K02387]
- AXF15_06295: flagellar basal-body rod protein FlgC [K02388]
- AXF15_05120: flagellar hook capping protein [K02389]
- AXF15_05115: flagellar biosynthesis protein FlgE [K02390]
- AXF15_03770: hypothetical protein [K02390]
- AXF15_08365: hypothetical protein [K02391]
- flgG (AXF15_08370): flagellar basal-body rod protein FlgG [K02392]
- flgH (AXF15_08380): flagellar basal body L-ring protein [K02393]
- flgI (AXF15_08385): flagellar biosynthesis protein FlgA [K02394]
- AXF15_08390: hypothetical protein [K02395]
- AXF15_08400: flagellar biosynthesis protein FlgK [K02396]
- AXF15_08405: hypothetical protein [K02397]
- AXF15_06200: flagellin [K02406]
- AXF15_05100: flagellin [K02406]
- AXF15_06205: hypothetical protein [K02407]
- AXF15_06210: flagellar export chaperone FliS [K02422]
- AXF15_06145: flagellar motor protein MotP [K02556]
- AXF15_06150: hypothetical protein [K02557]
- AXF15_06155: hypothetical protein [K02557]
- AXF15_03885: hypothetical protein [K02557]
- AXF15_11625: RNA polymerase subunit sigma-70 [K03086]
- AXF15_07185: Fis family transcriptional regulator [K10941]
- AXF15_04635: RNA polymerase sigma-54 factor [K03092]
- AXF15_02485: transcriptional regulator [K10943]
- AXF15_11035: RNA polymerase subunit sigma [K02405]
